L-tryptophan biosynthesis in Cardiobacterium valvarum

Class: Amino-acid biosynthesis. Proteins placed by automatic annotation (unreviewed entries).

Sub-pathway: L-tryptophan from chorismate
Step 1 of 5: anthranilate synthase (EC 4.1.3.27). Genes: trpE (NCTC13294_01281, A0A381E7K7)
  chorismate + L-glutamine = anthranilate + pyruvate + L-glutamate + H(+) [RHEA:21732]
Step 2 of 5: anthranilate phosphoribosyltransferase (EC 2.4.2.18). Genes: trpD (NCTC13294_00787, A0A381E3J4)
  N-(5-phospho-beta-D-ribosyl)anthranilate + diphosphate = 5-phospho-alpha-D-ribose 1-diphosphate + anthranilate [RHEA:11768]
Step 3 of 5: phosphoribosylanthranilate isomerase (EC 5.3.1.24). Genes: trpF (NCTC13294_00618, A0A381E1X0)
  N-(5-phospho-beta-D-ribosyl)anthranilate = 1-(2-carboxyphenylamino)-1-deoxy-D-ribulose 5-phosphate [RHEA:21540]
Step 4 of 5: indole-3-glycerol-phosphate synthase (EC 4.1.1.48). Genes: trpC (NCTC13294_00786, A0A381E388)
  1-(2-carboxyphenylamino)-1-deoxy-D-ribulose 5-phosphate + H(+) = (1S,2R)-1-C-(indol-3-yl)glycerol 3-phosphate + CO2 + H2O [RHEA:23476]
Step 5 of 5: tryptophan synthase (EC 4.2.1.20). Genes: trpB (NCTC13294_00617, A0A381E1H3), trpA (NCTC13294_00616, A0A381E1W1)
  (1S,2R)-1-C-(indol-3-yl)glycerol 3-phosphate + L-serine = D-glyceraldehyde 3-phosphate + L-tryptophan + H2O [RHEA:10532]
